Heme A biosynthesis in Compostibacillus humi

Class: Porphyrin-containing compound metabolism. Proteins placed by automatic annotation (unreviewed entries).

Sub-pathway: heme A from heme O
Step 1 of 1: heme a synthase (EC 1.17.99.9). Genes: ctaA (GCM10010978_08970, A0A8J3EJ94)
  Fe(II)-heme o + 2 A + H2O = Fe(II)-heme a + 2 AH2 [RHEA:63388]
